Organism: Gemmatimonas aurantiaca T-27, genome GCF_000010305.1 (Other_Bacteria); 9 of 10 orthologous groups of one pathway present.

- PyrB, Asparta (COG0540; Hte carbamoyltransferase, catalytic subunit): GAU_RS07760 (WP_012683004.1, 319 aa)
- AllB, Dihydroorotase (COG0044; EC 3.5.2.3): GAU_RS07765 (WP_012683005.1, 431 aa)
- PyrD, Dihydroorotate dehydrogenase (COG0167; EC 1.3.5.2): GAU_RS10150 (WP_052574363.1, 336 aa)
- PyrE, Orotate phosphoribosyltransferase (COG0461; EC 2.4.2.10): GAU_RS00035 (WP_012681497.1, 195 aa)
- PyrF, Orotidine-5'-phosphate decarboxylase (COG0284; EC 4.1.1.23): GAU_RS10145 (WP_197526070.1, 250 aa)
- Adk, Adenylate kinase (COG0563; EC 2.7.4.3): GAU_RS04570 (WP_012682383.1, 214 aa)
- PyrH, Uridylate kinase (COG0528; EC 2.7.4.22): GAU_RS09090 (WP_012683263.1, 245 aa)
- Ndk, Nucleoside diphosphate kinase (COG0105; EC 2.7.4.6): GAU_RS08430 (WP_012683132.1, 141 aa)
- PyrG, CTP synthase (UTP-ammonia lyase) (COG0504; EC 6.3.4.2): GAU_RS08335 (WP_012683113.1, 564 aa)
Not found in this genome: PyrC (COG0418)

Pathway or system: Pyrimidine biosynthesis.
